Biotin metabolism - Niallia sp. Man26
KEGG pathway nil00780
Organism: Niallia sp. Man26 (Prokaryotes > Bacteria > Bacilli > Niallia)
Genes are placed on KEGG's reference pathway by orthology. The organism may not use every step.
Only part of this genome's gene assignments is listed here.
Class: Metabolism > Metabolism of cofactors and vitamins

Biotin (vitamin H or vitamin B7) is the essential cofactor of biotin-dependent carboxylases, such as pyruvate carboxylase and acetyl-CoA carboxylase. Mammals cannot synthesize biotin, while in bacteria, fungi, and plants it is synthesized from pimelate thioester through different pathways. In E. coli and many organisms, pimelate thioester is derived from malonyl-ACP. The pathway starts with the methylation to malonyl-ACP methyl ester, followed by the fatty acid chain elongation cycle to form pimeloyl-ACP methyl ester, which is then demethylated to form pimeloyl-ACP. Pimeloyl-ACP is converted to biotin through the final four steps in the biotin bicyclic ring assembly, which are conserved among biotin-producing organisms. In B. subtilis, biotin is derived from pimeloyl-ACP formed by oxidative cleavage of long-chain acyl-ACPs. Some bacteria synthesize biotin from pimeloyl-CoA derived from pimelate. Biotin is covalently attached to biotin-dependent carboxylase by biotin protein ligase, also known as holocarboxylase synthase in mammals, to form an active holocarboxylase. After degradation of the biotinylated carboxylase into biocytin, it is further degraded by biotinidase to release free biotin, which is recycled in holocarboxylase synthesis. Biotin is catabolized by beta-oxidation of the valeric acid side chain or oxidation of sulfur in the heterocyclic ring.

Pimeloyl-ACP biosynthesis, BioC-BioH pathway, malonyl-ACP => pimeloyl-ACP (module M00572, partly present)
(1) Malonyl-[acyl-carrier protein] => Malonyl-[acp] methyl ester. Reaction R09543.
(2) Malonyl-[acp] methyl ester => 3-Ketoglutaryl-[acp] methyl ester. Malonyl-[acp] methyl ester + Malonyl-[acyl-carrier protein] <=> 3-Ketoglutaryl-[acp] methyl ester + CO2 + Acyl-carrier protein (R10115, EC 2.3.1.179). Catalysed by 3-oxoacyl-[acyl-carrier-protein] synthase II: fabF (L8T27_004540), fabF (L8T27_011770).
(3) 3-Ketoglutaryl-[acp] methyl ester => 3-Hydroxyglutaryl-[acp] methyl ester. 3-Ketoglutaryl-[acp] methyl ester + NADPH + H+ <=> 3-Hydroxyglutaryl-[acp] methyl ester + NADP+ (R10116, EC 1.1.1.100). Catalysed by 3-oxoacyl-[acyl-carrier protein] reductase: L8T27_021730.
(4) 3-Hydroxyglutaryl-[acp] methyl ester => Enoylglutaryl-[acp] methyl ester. 3-Hydroxyglutaryl-[acp] methyl ester <=> Enoylglutaryl-[acp] methyl ester + H2O (R10117, EC 4.2.1.59). Catalysed by 3-hydroxyacyl-[acyl-carrier-protein] dehydratase: fabZ (L8T27_010295), fabZ (L8T27_018090).
(5) Enoylglutaryl-[acp] methyl ester => Glutaryl-[acp] methyl ester. Enoylglutaryl-[acp] methyl ester + NADPH + H+ <=> Glutaryl-[acp] methyl ester + NADP+ (R10118, EC 1.3.1.10). Catalysed by enoyl-[acyl-carrier protein] reductase I: fabI (L8T27_004710), fabI (L8T27_004830).
(6) Glutaryl-[acp] methyl ester => 3-Ketopimeloyl-[acp] methyl ester. Glutaryl-[acp] methyl ester + Malonyl-[acyl-carrier protein] <=> 3-Ketopimeloyl-[acp] methyl ester + CO2 + Acyl-carrier protein (R10119, EC 2.3.1.179). Catalysed by 3-oxoacyl-[acyl-carrier-protein] synthase II: fabF.
(7) 3-Ketopimeloyl-[acp] methyl ester => 3-Hydroxypimeloyl-[acp] methyl ester. 3-Ketopimeloyl-[acp] methyl ester + NADPH + H+ <=> 3-Hydroxypimeloyl-[acp] methyl ester + NADP+ (R10120, EC 1.1.1.100). Catalysed by 3-oxoacyl-[acyl-carrier protein] reductase: L8T27_021730.
(8) 3-Hydroxypimeloyl-[acp] methyl ester => Enoylpimeloyl-[acp] methyl ester. 3-Hydroxypimeloyl-[acp] methyl ester <=> Enoylpimeloyl-[acp] methyl ester + H2O (R10121, EC 4.2.1.59). Catalysed by 3-hydroxyacyl-[acyl-carrier-protein] dehydratase: fabZ.
(9) Enoylpimeloyl-[acp] methyl ester => Pimeloyl-[acyl-carrier protein] methyl ester. Enoylpimeloyl-[acp] methyl ester + NADPH + H+ <=> Pimeloyl-[acyl-carrier protein] methyl ester + NADP+ (R10122, EC 1.3.1.10). Catalysed by enoyl-[acyl-carrier protein] reductase I: fabI.
(10) Pimeloyl-[acyl-carrier protein] methyl ester => Pimeloyl-[acyl-carrier protein]. Reaction R09725.
